Organism: Achromobacter arsenitoxydans SY8. Proteins placed by automatic annotation (unreviewed entries).

Sub-pathway: UDP from UMP (UMPK route)
Step 1 of 1: UMP kinase (EC 2.7.4.22). Genes: pyrH (KYC_25328, H0FE54)
  UMP + ATP = UDP + ADP [RHEA:24400]

Sub-pathway: CTP from UDP
Step 2 of 2: CTP synthase (glutamine hydrolyzing) (EC 6.3.4.2). Genes: pyrG (KYC_10878, H0F5Y2)
  UTP + L-glutamine + ATP + H2O = CTP + L-glutamate + ADP + phosphate + 2 H(+) [RHEA:26426]
  UTP + NH4(+) + ATP = CTP + ADP + phosphate + 2 H(+) [RHEA:16597]
  L-glutamine + H2O = L-glutamate + NH4(+) [RHEA:15889]

Pathway: CTP biosynthesis via de novo pathway (pyrimidine metabolism) in Achromobacter arsenitoxydans SY8.
